Polypeptide chain elongation in [Clostridium] clostridioforme 90A6

Class: Protein biosynthesis. Proteins placed by automatic annotation (unreviewed entries).

Other members. Genes: efp (HMPREF1083_00799, R0D1P7)
